# Nitrogen metabolism - Streptomyces xanthii
KEGG pathway sxn00910
Organism: Streptomyces xanthii (Prokaryotes > Bacteria > Actinomycetota > Streptomyces)
Genes are placed on KEGG's reference pathway by orthology. The organism may not use every step.
Class: Metabolism > Energy metabolism

The biological process of the nitrogen cycle is a complex interplay among many microorganisms catalyzing different reactions, where nitrogen is found in various oxidation states ranging from +5 in nitrate to -3 in ammonia. The core nitrogen cycle involves four reduction pathways and two oxidation pathways. Nitrogen fixation is the process of reducing atmospheric molecular nitrogen to ammonia, a biologically useful reduced form incorporated into amino acids and other vital compounds. The ability of fixing atmospheric nitrogen by the nitrogenase enzyme complex is present in restricted prokaryotes (diazotrophs). The other reduction pathways are assimilatory nitrate reduction and dissimilatory nitrate reduction both for conversion to ammonia, and denitrification. Denitrification is a respiration in which nitrate or nitrite is reduced as a terminal electron acceptor under low oxygen or anoxic conditions, producing gaseous nitrogen compounds (N2, NO and N2O) to the atmosphere. The two oxidation pathways are nitrification and anaerobic ammonium oxidation (anammox). Nitrification is the oxidation of ammonia (NH3) with oxygen into nitrite followed by the oxidation of nitrite into nitrate. The first step is performed by ammonia-oxidizing microorganisms (e.g., Nitrosomonas and Nitrosococcus) and the second step by nitrite-oxidizing microorganisms (e.g., Nitrobacter). Anammox is a biochemical process of oxidizing ammonium (NH4+) into dinitrogen gas (N2) using nitrite as an electron acceptor. It occurs in the anammoxosome, a membrane bound compartment inside the cytoplasm, of anammox bacteria (e.g., Planctomycetes).

## Dissimilatory nitrate reduction, nitrate => ammonia (module M00530, complete in this genome)
Step 1: Nitrate => Nitrite. Nitrite + Acceptor + H2O <=> Nitrate + Reduced acceptor (R00798, EC 1.7.99.-). Catalysed by assimilatory nitrate reductase electron transfer subunit: IAG42_24230; nitrate reductase / nitrite oxidoreductase, alpha subunit: IAG42_06130; nitrate reductase / nitrite oxidoreductase, beta subunit: narH (IAG42_06135); assimilatory nitrate reductase catalytic subunit: IAG42_24250; nitrate reductase gamma subunit: narI (IAG42_06145). Alternatively: Nitrate + Hydroquinone <=> Nitrite + Quinone + H2O (R09497, EC 1.7.5.1). Catalysed by nitrate reductase / nitrite oxidoreductase, alpha subunit: IAG42_06130; nitrate reductase / nitrite oxidoreductase, beta subunit: narH; nitrate reductase gamma subunit: narI.
Step 2: Nitrite => Ammonia. Ammonia + 3 NAD+ + 2 H2O <=> Nitrite + 3 NADH + 3 H+ (R00787, EC 1.7.1.15). Catalysed by nitrite reductase (NADH) large subunit: nirB (IAG42_24225); nitrite reductase (NADH) small subunit: nirD (IAG42_24220).

## Further reactions
  Carbamoyl phosphate => Carbamate. ATP + Carbamate <=> ADP + Carbamoyl phosphate (R01395, EC 2.7.2.2). Catalysed by carbamate kinase: IAG42_32865, IAG42_04910.
  Ammonia => L-Glutamine. ATP + L-Glutamate + Ammonia <=> ADP + Orthophosphate + L-Glutamine (R00253, EC 6.3.1.2). Catalysed by glutamine synthetase: IAG42_25455, IAG42_25590, glnA (IAG42_25620), IAG42_29045.
  L-Glutamate <=> Ammonia. L-Glutamate + NAD+ + H2O <=> 2-Oxoglutarate + Ammonia + NADH + H+ (R00243, EC 1.4.1.2, 1.4.1.3). Catalysed by glutamate dehydrogenase (NAD(P)+): IAG42_05240; glutamate dehydrogenase: IAG42_21420.
  L-Glutamate <=> Ammonia. L-Glutamate + NADP+ + H2O <=> 2-Oxoglutarate + Ammonia + NADPH + H+ (R00248, EC 1.4.1.13, 1.4.1.3, 1.4.1.4). Catalysed by glutamate dehydrogenase (NAD(P)+): IAG42_05240; glutamate dehydrogenase (NADP+): gdhA (IAG42_14820); glutamate synthase (NADPH) large chain: gltB (IAG42_26510); glutamate synthase (NADPH) small chain: IAG42_26515, IAG42_27000.
  L-Glutamine => L-Glutamate. 2 L-Glutamate + NADP+ <=> L-Glutamine + 2-Oxoglutarate + NADPH + H+ (R00114, EC 1.4.1.13). Catalysed by glutamate synthase (NADPH) large chain: gltB; glutamate synthase (NADPH) small chain: IAG42_26515, IAG42_27000.
  CO2 => HCO3-. HCO3- + H+ <=> CO2 + H2O (R10092, EC 4.2.1.1). Catalysed by carbonic anhydrase: IAG42_19305, IAG42_26170, IAG42_35010, IAG42_01500, IAG42_02845.
  HCO3- + Cyanate => Carbamate. Cyanate + H+ + HCO3- <=> CO2 + Carbamate (R03546, EC 4.2.1.104). Catalysed by cyanate lyase: cynS (IAG42_01505).
  2-Nitropropane => Nitrite. Ethylnitronate + Oxygen + Reduced FMN <=> Acetaldehyde + Nitrite + FMN + H2O (R00025, EC 1.13.12.16). Catalysed by nitronate monooxygenase: IAG42_23915.

## Other genes on the map
  IAG42_21610: NarK/NasA family nitrate transporter [K02575]
  IAG42_26925: NarK/NasA family nitrate transporter [K02575]

## Compounds on the reference map, across all species
Oxygen; CO2; Ammonia; L-Glutamate; Formate; L-Glutamine; Nitrite; Carbamoyl phosphate; Hydroxylamine; Nitrate; HCO3-; Formamide; Nitric oxide; Nitrogen; Nitrile; Nitrous oxide; Cyanate; Carbamate; Hydrazine; Nitroalkane

## Modules complete in this genome
  Dissimilatory nitrate reduction, nitrate => ammonia (M00530)

## Related pathways
  Arginine biosynthesis; Alanine, aspartate and glutamate metabolism; Cyanoamino acid metabolism; Glyoxylate and dicarboxylate metabolism; Methane metabolism; Other carbon fixation pathways
